Fatty acid biosynthesis - Oenanthe melanoleuca (Eastern black-eared wheatear)
KEGG pathway oma00061
Organism: Oenanthe melanoleuca (Eastern black-eared wheatear) (Eukaryotes > Animals > Birds > Passeriformes)
The steps and any description are KEGG's general ones. This genome's genes are matched to them by orthology.
Class: Metabolism > Lipid metabolism

Fatty acid biosynthesis, elongation (module M00083, complete in this genome)
Step 1: Acetyl-[acyl-carrier protein] + Malonyl-[acyl-carrier protein] => Acetoacetyl-[acp]. Acetyl-[acyl-carrier protein] + Malonyl-[acyl-carrier protein] <=> Acetoacetyl-[acp] + CO2 + Acyl-carrier protein (R04355, EC 2.3.1.179, 2.3.1.85). Catalysed by fatty acid synthase, animal type: FASN (130260536); 3-oxoacyl-[acyl-carrier-protein] synthase II: OXSM (130249987).
Step 2: Acetoacetyl-[acp] <=> (3R)-3-Hydroxybutanoyl-[acyl-carrier protein]. (3R)-3-Hydroxybutanoyl-[acyl-carrier protein] + NADP+ <=> Acetoacetyl-[acp] + NADPH + H+ (R04533, EC 2.3.1.85, 1.1.1.-). Catalysed by fatty acid synthase, animal type: FASN; carbonyl reductase 4 / 3-oxoacyl-[acyl-carrier protein] reductase beta subunit: CBR4 (130252180).
Step 3: (3R)-3-Hydroxybutanoyl-[acyl-carrier protein] <=> But-2-enoyl-[acyl-carrier protein]. (3R)-3-Hydroxybutanoyl-[acyl-carrier protein] <=> But-2-enoyl-[acyl-carrier protein] + H2O (R04428, EC 2.3.1.85, 4.2.1.-). Catalysed by fatty acid synthase, animal type: FASN; 3-hydroxyacyl-thioester dehydratase, animal type: HTD2 (130258439).
Step 4: But-2-enoyl-[acyl-carrier protein] <=> Butyryl-[acp]. Butyryl-[acp] + NADP+ <=> But-2-enoyl-[acyl-carrier protein] + NADPH + H+ (R04430, EC 2.3.1.85, 1.3.1.-). Catalysed by fatty acid synthase, animal type: FASN; mitochondrial enoyl-[acyl-carrier protein] reductase / trans-2-enoyl-CoA reductase: MECR (130262098).
Step 5: Butyryl-[acp] + Malonyl-[acyl-carrier protein] => 3-Oxohexanoyl-[acp]. Butyryl-[acp] + Malonyl-[acyl-carrier protein] <=> 3-Oxohexanoyl-[acp] + CO2 + Acyl-carrier protein (R04952, EC 2.3.1.179, 2.3.1.85). Catalysed by fatty acid synthase, animal type: FASN; 3-oxoacyl-[acyl-carrier-protein] synthase II: OXSM.
Step 6: 3-Oxohexanoyl-[acp] <=> (3R)-3-Hydroxyhexanoyl-[acyl-carrier protein]. (3R)-3-Hydroxyhexanoyl-[acyl-carrier protein] + NADP+ <=> 3-Oxohexanoyl-[acp] + NADPH + H+ (R04953, EC 2.3.1.85, 1.1.1.-). Catalysed by fatty acid synthase, animal type: FASN; carbonyl reductase 4 / 3-oxoacyl-[acyl-carrier protein] reductase beta subunit: CBR4.
Step 7: (3R)-3-Hydroxyhexanoyl-[acyl-carrier protein] <=> trans-Hex-2-enoyl-[acp]. (3R)-3-Hydroxyhexanoyl-[acyl-carrier protein] <=> trans-Hex-2-enoyl-[acp] + H2O (R04954, EC 2.3.1.85, 4.2.1.-). Catalysed by fatty acid synthase, animal type: FASN; 3-hydroxyacyl-thioester dehydratase, animal type: HTD2.
Step 8: trans-Hex-2-enoyl-[acp] <=> Hexanoyl-[acp]. Hexanoyl-[acp] + NADP+ <=> trans-Hex-2-enoyl-[acp] + NADPH + H+ (R04956, EC 2.3.1.85, 1.3.1.-). Catalysed by fatty acid synthase, animal type: FASN; mitochondrial enoyl-[acyl-carrier protein] reductase / trans-2-enoyl-CoA reductase: MECR.
Step 9: Hexanoyl-[acp] + Malonyl-[acyl-carrier protein] => 3-Oxooctanoyl-[acp]. Hexanoyl-[acp] + Malonyl-[acyl-carrier protein] <=> 3-Oxooctanoyl-[acp] + CO2 + Acyl-carrier protein (R04957, EC 2.3.1.179, 2.3.1.85). Catalysed by fatty acid synthase, animal type: FASN; 3-oxoacyl-[acyl-carrier-protein] synthase II: OXSM.
Step 10: 3-Oxooctanoyl-[acp] <=> (3R)-3-Hydroxyoctanoyl-[acyl-carrier protein]. (3R)-3-Hydroxyoctanoyl-[acyl-carrier protein] + NADP+ <=> 3-Oxooctanoyl-[acp] + NADPH + H+ (R04536, EC 2.3.1.85, 1.1.1.-). Catalysed by fatty acid synthase, animal type: FASN; carbonyl reductase 4 / 3-oxoacyl-[acyl-carrier protein] reductase beta subunit: CBR4.
Step 11: (3R)-3-Hydroxyoctanoyl-[acyl-carrier protein] <=> trans-Oct-2-enoyl-[acp]. (3R)-3-Hydroxyoctanoyl-[acyl-carrier protein] <=> trans-Oct-2-enoyl-[acp] + H2O (R04537, EC 2.3.1.85, 4.2.1.-). Catalysed by fatty acid synthase, animal type: FASN; 3-hydroxyacyl-thioester dehydratase, animal type: HTD2.
Step 12: trans-Oct-2-enoyl-[acp] <=> Octanoyl-[acp]. Octanoyl-[acp] + NADP+ <=> trans-Oct-2-enoyl-[acp] + NADPH + H+ (R04959, EC 2.3.1.85, 1.3.1.-). Catalysed by fatty acid synthase, animal type: FASN; mitochondrial enoyl-[acyl-carrier protein] reductase / trans-2-enoyl-CoA reductase: MECR.
Step 13: Octanoyl-[acp] + Malonyl-[acyl-carrier protein] => 3-Oxodecanoyl-[acp]. Octanoyl-[acp] + Malonyl-[acyl-carrier protein] <=> 3-Oxodecanoyl-[acp] + CO2 + Acyl-carrier protein (R04960, EC 2.3.1.179, 2.3.1.85). Catalysed by fatty acid synthase, animal type: FASN; 3-oxoacyl-[acyl-carrier-protein] synthase II: OXSM.
Step 14: 3-Oxodecanoyl-[acp] <=> (3R)-3-Hydroxydecanoyl-[acyl-carrier protein]. (3R)-3-Hydroxydecanoyl-[acyl-carrier protein] + NADP+ <=> 3-Oxodecanoyl-[acp] + NADPH (R04534, EC 2.3.1.85, 1.1.1.-). Catalysed by fatty acid synthase, animal type: FASN; carbonyl reductase 4 / 3-oxoacyl-[acyl-carrier protein] reductase beta subunit: CBR4.
Step 15: (3R)-3-Hydroxydecanoyl-[acyl-carrier protein] <=> trans-Dec-2-enoyl-[acp]. (3R)-3-Hydroxydecanoyl-[acyl-carrier protein] <=> trans-Dec-2-enoyl-[acp] + H2O (R04535, EC 2.3.1.85, 4.2.1.-). Catalysed by fatty acid synthase, animal type: FASN; 3-hydroxyacyl-thioester dehydratase, animal type: HTD2.
Step 16: trans-Dec-2-enoyl-[acp] <=> Decanoyl-[acp]. Decanoyl-[acp] + NADP+ <=> trans-Dec-2-enoyl-[acp] + NADPH + H+ (R04962, EC 2.3.1.85, 1.3.1.-). Catalysed by fatty acid synthase, animal type: FASN; mitochondrial enoyl-[acyl-carrier protein] reductase / trans-2-enoyl-CoA reductase: MECR.
Step 17: Decanoyl-[acp] + Malonyl-[acyl-carrier protein] => 3-Oxododecanoyl-[acp]. Decanoyl-[acp] + Malonyl-[acyl-carrier protein] <=> 3-Oxododecanoyl-[acp] + CO2 + Acyl-carrier protein (R04963, EC 2.3.1.179, 2.3.1.85). Catalysed by fatty acid synthase, animal type: FASN; 3-oxoacyl-[acyl-carrier-protein] synthase II: OXSM.
Step 18: 3-Oxododecanoyl-[acp] <=> (3R)-3-Hydroxydodecanoyl-[acyl-carrier protein]. (3R)-3-Hydroxydodecanoyl-[acyl-carrier protein] + NADP+ <=> 3-Oxododecanoyl-[acp] + NADPH + H+ (R04964, EC 2.3.1.85, 1.1.1.-). Catalysed by fatty acid synthase, animal type: FASN; carbonyl reductase 4 / 3-oxoacyl-[acyl-carrier protein] reductase beta subunit: CBR4.
Step 19: (3R)-3-Hydroxydodecanoyl-[acyl-carrier protein] <=> trans-Dodec-2-enoyl-[acp]. (3R)-3-Hydroxydodecanoyl-[acyl-carrier protein] <=> trans-Dodec-2-enoyl-[acp] + H2O (R04965, EC 2.3.1.85, 4.2.1.-). Catalysed by fatty acid synthase, animal type: FASN; 3-hydroxyacyl-thioester dehydratase, animal type: HTD2.
Step 20: trans-Dodec-2-enoyl-[acp] <=> Dodecanoyl-[acyl-carrier protein]. Dodecanoyl-[acyl-carrier protein] + NADP+ <=> trans-Dodec-2-enoyl-[acp] + NADPH + H+ (R04725, EC 2.3.1.85, 1.3.1.-). Catalysed by fatty acid synthase, animal type: FASN; mitochondrial enoyl-[acyl-carrier protein] reductase / trans-2-enoyl-CoA reductase: MECR.
Step 21: Dodecanoyl-[acyl-carrier protein] + Malonyl-[acyl-carrier protein] => 3-Oxotetradecanoyl-[acp]. Dodecanoyl-[acyl-carrier protein] + Malonyl-[acyl-carrier protein] <=> 3-Oxotetradecanoyl-[acp] + CO2 + Acyl-carrier protein (R04726, EC 2.3.1.179, 2.3.1.85). Catalysed by fatty acid synthase, animal type: FASN; 3-oxoacyl-[acyl-carrier-protein] synthase II: OXSM.
Step 22: 3-Oxotetradecanoyl-[acp] <=> (3R)-3-Hydroxytetradecanoyl-[acyl-carrier protein]. (3R)-3-Hydroxytetradecanoyl-[acyl-carrier protein] + NADP+ <=> 3-Oxotetradecanoyl-[acp] + NADPH + H+ (R04566, EC 2.3.1.85, 1.1.1.-). Catalysed by fatty acid synthase, animal type: FASN; carbonyl reductase 4 / 3-oxoacyl-[acyl-carrier protein] reductase beta subunit: CBR4.
Step 23: (3R)-3-Hydroxytetradecanoyl-[acyl-carrier protein] <=> trans-Tetradec-2-enoyl-[acp]. (3R)-3-Hydroxytetradecanoyl-[acyl-carrier protein] <=> trans-Tetradec-2-enoyl-[acp] + H2O (R04568, EC 2.3.1.85, 4.2.1.-). Catalysed by fatty acid synthase, animal type: FASN; 3-hydroxyacyl-thioester dehydratase, animal type: HTD2.
Step 24: trans-Tetradec-2-enoyl-[acp] <=> Tetradecanoyl-[acp]. Tetradecanoyl-[acp] + NADP+ <=> trans-Tetradec-2-enoyl-[acp] + NADPH + H+ (R04967, EC 2.3.1.85, 1.3.1.-). Catalysed by fatty acid synthase, animal type: FASN; mitochondrial enoyl-[acyl-carrier protein] reductase / trans-2-enoyl-CoA reductase: MECR.
Step 25: Tetradecanoyl-[acp] + Malonyl-[acyl-carrier protein] => 3-Oxohexadecanoyl-[acp]. Tetradecanoyl-[acp] + Malonyl-[acyl-carrier protein] <=> 3-Oxohexadecanoyl-[acp] + CO2 + Acyl-carrier protein (R04968, EC 2.3.1.179, 2.3.1.85). Catalysed by fatty acid synthase, animal type: FASN; 3-oxoacyl-[acyl-carrier-protein] synthase II: OXSM.
Step 26: 3-Oxohexadecanoyl-[acp] <=> (3R)-3-Hydroxypalmitoyl-[acyl-carrier protein]. (3R)-3-Hydroxypalmitoyl-[acyl-carrier protein] + NADP+ <=> 3-Oxohexadecanoyl-[acp] + NADPH + H+ (R04543, EC 2.3.1.85, 1.1.1.-). Catalysed by fatty acid synthase, animal type: FASN; carbonyl reductase 4 / 3-oxoacyl-[acyl-carrier protein] reductase beta subunit: CBR4.
Step 27: (3R)-3-Hydroxypalmitoyl-[acyl-carrier protein] <=> trans-Hexadec-2-enoyl-[acp]. (3R)-3-Hydroxypalmitoyl-[acyl-carrier protein] <=> trans-Hexadec-2-enoyl-[acp] + H2O (R04544, EC 2.3.1.85, 4.2.1.-). Catalysed by fatty acid synthase, animal type: FASN; 3-hydroxyacyl-thioester dehydratase, animal type: HTD2.
Step 28: trans-Hexadec-2-enoyl-[acp] <=> Hexadecanoyl-[acp]. Hexadecanoyl-[acp] + NADP+ <=> trans-Hexadec-2-enoyl-[acp] + NADPH + H+ (R04970, EC 2.3.1.85, 1.3.1.-). Catalysed by fatty acid synthase, animal type: FASN; mitochondrial enoyl-[acyl-carrier protein] reductase / trans-2-enoyl-CoA reductase: MECR.

Fatty acid biosynthesis, initiation (module M00082, complete in this genome)
Step 1: Acetyl-CoA <=> Malonyl-CoA. ATP + Acetyl-CoA + HCO3- <=> ADP + Orthophosphate + Malonyl-CoA (R00742, EC 6.4.1.2). Catalysed by acetyl-CoA carboxylase / biotin carboxylase 2: ACACB (130259538); acetyl-CoA carboxylase / biotin carboxylase 1: ACACA (130261081).
Step 2: Malonyl-CoA => Malonyl-[acyl-carrier protein]. Malonyl-CoA + Acyl-carrier protein <=> CoA + Malonyl-[acyl-carrier protein] (R01626, EC 2.3.1.39, 2.3.1.85). Catalysed by [acyl-carrier-protein] S-malonyltransferase: MCAT (130248667); fatty acid synthase, animal type: FASN.
Step 3: From the substrate of step 1: Acetyl-CoA => Acetyl-[acyl-carrier protein]. Acetyl-CoA + Acyl-carrier protein <=> CoA + Acetyl-[acyl-carrier protein] (R01624, EC 2.3.1.85). Catalysed by fatty acid synthase, animal type: FASN.
Step 4: Acetyl-[acyl-carrier protein] + Malonyl-[acyl-carrier protein] => Acetoacetyl-[acp]. Reaction R04355 (FASN, OXSM), as in step 1 of module M00083.

Further reactions
  Hexadecanoic acid => Palmitoyl-CoA. ATP + Hexadecanoic acid + CoA <=> AMP + Palmitoyl-CoA + Diphosphate (R01280, EC 6.2.1.3). Catalysed by long-chain-fatty-acid---CoA ligase: ACSL1 (130252287), ACSL4 (130253221), ACSL5 (130254646), ACSL3 (130256829), ACSL6 (130258761); long-chain-fatty-acid---CoA ligase: ACSBG1 (130257281), ACSBG2 (130264325).
  Acyl-[acyl-carrier protein] + Malonyl-[acyl-carrier protein] => 3-Oxoacyl-[acyl-carrier protein]. Acyl-[acyl-carrier protein] + Malonyl-[acyl-carrier protein] <=> 3-Oxoacyl-[acyl-carrier protein] + CO2 + Acyl-carrier protein (R02768, EC 2.3.1.179). Catalysed by 3-oxoacyl-[acyl-carrier-protein] synthase II: OXSM.
  3-Oxoacyl-[acyl-carrier protein] <=> (3R)-3-Hydroxyacyl-[acyl-carrier protein]. (3R)-3-Hydroxyacyl-[acyl-carrier protein] + NADP+ <=> 3-Oxoacyl-[acyl-carrier protein] + NADPH + H+ (R02767, EC 1.1.1.-). Catalysed by carbonyl reductase 4 / 3-oxoacyl-[acyl-carrier protein] reductase beta subunit: CBR4.
  (3R)-3-Hydroxyacyl-[acyl-carrier protein] <=> trans-2,3-Dehydroacyl-[acyl-carrier protein]. (3R)-3-Hydroxyacyl-[acyl-carrier protein] <=> trans-2,3-Dehydroacyl-[acyl-carrier protein] + H2O (R10208, EC 4.2.1.-). Catalysed by 3-hydroxyacyl-thioester dehydratase, animal type: HTD2.
  trans-2,3-Dehydroacyl-[acyl-carrier protein] <=> Acyl-[acyl-carrier protein]. Acyl-[acyl-carrier protein] + NADP+ <=> trans-2,3-Dehydroacyl-[acyl-carrier protein] + NADPH + H+ (R01404, EC 1.3.1.-). Catalysed by fatty acid synthase, animal type: FASN; mitochondrial enoyl-[acyl-carrier protein] reductase / trans-2-enoyl-CoA reductase: MECR.
  Hexadecanoyl-[acp] + Malonyl-[acyl-carrier protein] => 3-Oxostearoyl-[acp]. Hexadecanoyl-[acp] + Malonyl-[acyl-carrier protein] <=> 3-Oxostearoyl-[acp] + Acyl-carrier protein + CO2 (R07762, EC 2.3.1.179). Catalysed by 3-oxoacyl-[acyl-carrier-protein] synthase II: OXSM.
  Octanoyl-[acp] => Octanoic acid. Octanoyl-[acp] + H2O <=> Acyl-carrier protein + Octanoic acid (R08157, EC 3.1.2.21). Catalysed by medium-chain acyl-[acyl-carrier-protein] hydrolase: OLAH (130248929).
  Decanoyl-[acp] => Decanoic acid. Decanoyl-[acp] + H2O <=> Acyl-carrier protein + Decanoic acid (R08158, EC 3.1.2.21). Catalysed by medium-chain acyl-[acyl-carrier-protein] hydrolase: OLAH.
  Dodecanoyl-[acyl-carrier protein] => Dodecanoic acid. Dodecanoyl-[acyl-carrier protein] + H2O <=> Acyl-carrier protein + Dodecanoic acid (R04014, EC 3.1.2.21). Catalysed by medium-chain acyl-[acyl-carrier-protein] hydrolase: OLAH.
  Tetradecanoyl-[acp] => Tetradecanoic acid. Tetradecanoyl-[acp] + H2O <=> Acyl-carrier protein + Tetradecanoic acid (R08159, EC 3.1.2.14). Catalysed by fatty acid synthase, animal type: FASN.
  Hexadecanoyl-[acp] => Hexadecanoic acid. Hexadecanoyl-[acp] + H2O <=> Acyl-carrier protein + Hexadecanoic acid (R01706, EC 2.3.1.85). Catalysed by fatty acid synthase, animal type: FASN.
  Malonyl-CoA + Acetyl-CoA => Long-chain fatty acid. Acetyl-CoA + n Malonyl-CoA + 2n NADPH + 2n H+ <=> Long-chain fatty acid + n CO2 + 2n NADP+ + (n+1) CoA + n H2O (R05188, EC 2.3.1.85). Catalysed by fatty acid synthase, animal type: FASN.
  Long-chain fatty acid => Long-chain acyl-CoA. ATP + Long-chain fatty acid + CoA <=> AMP + Diphosphate + Long-chain acyl-CoA (R00390, EC 6.2.1.3). Catalysed by long-chain-fatty-acid---CoA ligase: ACSL1, ACSL4, ACSL5, ACSL3, ACSL6; long-chain-fatty-acid---CoA ligase: ACSBG1, ACSBG2.
  Malonate => Malonyl-CoA. ATP + Malonate + CoA <=> AMP + Diphosphate + Malonyl-CoA (R12300, EC 6.2.1.76, 6.2.1.-). Catalysed by malonyl-CoA/methylmalonyl-CoA synthetase: ACSF3 (130257928).
  Long-chain acyl-[acyl-carrier protein] => Long-chain fatty acid. Long-chain acyl-[acyl-carrier protein] + H2O <=> Acyl-carrier protein + Long-chain fatty acid (R12329, EC 3.1.2.21). Catalysed by medium-chain acyl-[acyl-carrier-protein] hydrolase: OLAH.

Modules complete in this genome
  beta-Oxidation, acyl-CoA synthesis (M00086)
  Fatty acid biosynthesis, initiation (M00082)
  Fatty acid biosynthesis, elongation (M00083)
